Amino sugar and nucleotide sugar metabolism - Pandoraea vervacti
KEGG pathway pve00520
Organism: Pandoraea vervacti (Prokaryotes > Bacteria > Betaproteobacteria > Pandoraea)
The steps and any description are KEGG's general ones. This genome's genes are matched to them by orthology.
Class: Metabolism > Glycan biosynthesis and metabolism

## UDP-MurNAc biosynthesis, Fru-6P => UDP-MurNAc (module M00995, complete in this genome)
1) D-Fructose 6-phosphate => D-Glucosamine 6-phosphate. L-Glutamine + D-Fructose 6-phosphate <=> L-Glutamate + D-Glucosamine 6-phosphate (R00768, EC 2.6.1.16). Catalysed by glutamine---fructose-6-phosphate transaminase (isomerizing): UC34_01730, UC34_08130.
2) D-Glucosamine 6-phosphate <=> alpha-D-Glucosamine 1-phosphate. alpha-D-Glucosamine 1-phosphate <=> D-Glucosamine 6-phosphate (R02060, EC 5.4.2.10). Catalysed by phosphoglucosamine mutase: UC34_16480.
3) alpha-D-Glucosamine 1-phosphate => N-Acetyl-alpha-D-glucosamine 1-phosphate. Acetyl-CoA + alpha-D-Glucosamine 1-phosphate <=> CoA + N-Acetyl-alpha-D-glucosamine 1-phosphate (R05332, EC 2.3.1.157). Catalysed by bifunctional UDP-N-acetylglucosamine pyrophosphorylase / glucosamine-1-phosphate N-acetyltransferase: UC34_01725.
4) N-Acetyl-alpha-D-glucosamine 1-phosphate => UDP-N-acetyl-alpha-D-glucosamine. UTP + N-Acetyl-alpha-D-glucosamine 1-phosphate <=> Diphosphate + UDP-N-acetyl-alpha-D-glucosamine (R00416, EC 2.7.7.23). Catalysed by bifunctional UDP-N-acetylglucosamine pyrophosphorylase / glucosamine-1-phosphate N-acetyltransferase: UC34_01725.
5) UDP-N-acetyl-alpha-D-glucosamine => UDP-N-acetyl-3-(1-carboxyvinyl)-D-glucosamine. Phosphoenolpyruvate + UDP-N-acetyl-alpha-D-glucosamine <=> UDP-N-acetyl-3-(1-carboxyvinyl)-D-glucosamine + Orthophosphate (R00660, EC 2.5.1.7). Catalysed by UDP-N-acetylglucosamine 1-carboxyvinyltransferase: UC34_20500, UC34_22610.
6) UDP-N-acetyl-3-(1-carboxyvinyl)-D-glucosamine => UDP-N-acetylmuramate. UDP-N-acetylmuramate + NAD+ <=> UDP-N-acetyl-3-(1-carboxyvinyl)-D-glucosamine + NADH + H+ (R03191, EC 1.3.1.98). Catalysed by UDP-N-acetylmuramate dehydrogenase: UC34_19490. Alternatively: UDP-N-acetylmuramate + NADP+ <=> UDP-N-acetyl-3-(1-carboxyvinyl)-D-glucosamine + NADPH + H+ (R03192, EC 1.3.1.98). Catalysed by UDP-N-acetylmuramate dehydrogenase: UC34_19490.

## UDP-MurNAc biosynthesis, anhMurNAc => UDP-MurNAc (module M00996, complete in this genome)
1) 1,6-Anhydro-N-acetyl-beta-muramate => N-Acetylmuramic acid 6-phosphate. ATP + 1,6-Anhydro-N-acetyl-beta-muramate + H2O <=> ADP + N-Acetylmuramic acid 6-phosphate (R12755, EC 2.7.1.170). Catalysed by anhydro-N-acetylmuramic acid kinase: UC34_04510.
2) N-Acetylmuramic acid 6-phosphate => N-Acetylmuramate. N-Acetylmuramic acid 6-phosphate + H2O <=> N-Acetylmuramate + Orthophosphate (R11785, EC 3.1.3.105). Catalysed by N-acetyl-D-muramate 6-phosphate phosphatase: UC34_08445.
3) N-Acetylmuramate => N-Acetylmuramic acid alpha-1-phosphate. N-Acetylmuramate + ATP <=> N-Acetylmuramic acid alpha-1-phosphate + ADP (R11024, EC 2.7.1.221). Catalysed by N-acetylmuramate 1-kinase: UC34_21250.
4) N-Acetylmuramic acid alpha-1-phosphate => UDP-N-acetylmuramate. N-Acetylmuramic acid alpha-1-phosphate + UTP <=> UDP-N-acetylmuramate + Diphosphate (R11025, EC 2.7.7.99). Catalysed by N-acetyl-alpha-D-muramate 1-phosphate uridylyltransferase: UC34_21255.

## UDP-Glc biosynthesis, Glc => UDP-Glc (module M00549, complete in this genome)
1) alpha-D-Glucose => alpha-D-Glucose 6-phosphate. ATP + alpha-D-Glucose <=> ADP + alpha-D-Glucose 6-phosphate (R01786, EC 2.7.1.2). Catalysed by glucokinase: UC34_05890.
2) alpha-D-Glucose 6-phosphate <=> D-Glucose 1-phosphate. D-Glucose 1-phosphate <=> alpha-D-Glucose 6-phosphate (R00959, EC 5.4.2.2). Catalysed by phosphomannomutase / phosphoglucomutase: UC34_20870.
3) D-Glucose 1-phosphate <=> UDP-glucose. UTP + D-Glucose 1-phosphate <=> Diphosphate + UDP-glucose (R00289, EC 2.7.7.9). Catalysed by UTP--glucose-1-phosphate uridylyltransferase: UC34_16065.

## GDP-Man biosynthesis, Fru-6P => GDP-Man (module M01000, complete in this genome)
1) D-Fructose 6-phosphate <=> D-Mannose 6-phosphate. D-Mannose 6-phosphate <=> D-Fructose 6-phosphate (R00772, EC 5.3.1.8). Catalysed by mannose-1-phosphate guanylyltransferase / mannose-6-phosphate isomerase: UC34_23115, UC34_23535.
2) D-Mannose 6-phosphate <=> D-Mannose 1-phosphate (R01818, EC 5.4.2.8). Catalysed by phosphomannomutase / phosphoglucomutase: UC34_20870.
3) D-Mannose 1-phosphate <=> GDP-mannose. GTP + D-Mannose 1-phosphate <=> Diphosphate + GDP-mannose (R00885, EC 2.7.7.13). Catalysed by mannose-1-phosphate guanylyltransferase / mannose-6-phosphate isomerase: UC34_23115, UC34_23535.

## UDP-Xyl/L-Ara biosynthesis, UDP-Glc => UDP-Xyl => UDP-L-Ala (module M00997, partly present)
1) UDP-glucose => UDP-glucuronate. UDP-glucose + H2O + 2 NAD+ <=> UDP-glucuronate + 2 NADH + 2 H+ (R00286, EC 1.1.1.22). Catalysed by UDPglucose 6-dehydrogenase: UC34_06370.
2) UDP-glucuronate => UDP-D-xylose. UDP-glucuronate <=> UDP-D-xylose + CO2 (R01384, EC 4.1.1.35). Catalysed by UDP-glucuronate decarboxylase: UC34_12485.
3) UDP-D-xylose <=> UDP-L-arabinose. Reaction R01473. No gene is listed for this step.

## Further reactions
  UDP-glucose <=> UDP-alpha-D-galactose (R00291, EC 5.1.3.2). Catalysed by UDP-glucose 4-epimerase: UC34_12565.
  UDP-N-acetyl-alpha-D-glucosamine <=> UDP-N-acetyl-D-galactosamine (R00418, EC 5.1.3.7). Catalysed by UDP-N-acetylglucosamine/UDP-N-acetyl-alpha-D-glucosaminouronate 4-epimerase: UC34_23470.
  Chitin => N-Acetyl-D-glucosamine. Chitin + H2O <=> N-Acetyl-D-glucosamine + Chitin (R01206, EC 3.2.1.14). Catalysed by chitinase: UC34_10205.
  N-Acetyl-D-glucosamine => N-Acetyl-alpha-D-glucosamine 1-phosphate. N-Acetyl-D-glucosamine + ATP <=> N-Acetyl-alpha-D-glucosamine 1-phosphate + ADP (R08968, EC 2.7.1.162, 2.7.1.-). Catalysed by N-acetylmuramate 1-kinase: UC34_21250.
  Chitin => Chitobiose. Chitin + H2O <=> Chitobiose + Chitin (R02334, EC 3.2.1.14). Catalysed by chitinase: UC34_10205.
  Chitobiose => N-Acetyl-D-glucosamine. Chitobiose + H2O <=> 2 N-Acetyl-D-glucosamine (R00022, EC 3.2.1.52). Catalysed by beta-N-acetylhexosaminidase: UC34_20160.
  alpha-D-Glucose 6-phosphate <=> beta-D-Fructose 6-phosphate (R02740, EC 5.3.1.9). Catalysed by glucose-6-phosphate isomerase: UC34_13840.
  alpha-D-Glucose 6-phosphate <=> D-Fructose 6-phosphate (R13199, EC 5.3.1.9). Catalysed by glucose-6-phosphate isomerase: UC34_13840.
  D-Glucose 1-phosphate => dTDP-glucose. dTTP + D-Glucose 1-phosphate <=> Diphosphate + dTDP-glucose (R02328, EC 2.7.7.24). Catalysed by glucose-1-phosphate thymidylyltransferase: UC34_18875.
  D-Mannose => D-Mannose 6-phosphate. Protein N(pi)-phospho-L-histidine + D-Mannose <=> Protein histidine + D-Mannose 6-phosphate (R02630, EC 2.7.1.191). Catalysed by mannose PTS system EIIA component: UC34_02590.
  D-Fructose => D-Fructose 6-phosphate. ATP + D-Fructose <=> ADP + D-Fructose 6-phosphate (R00760, EC 2.7.1.4). Catalysed by fructokinase: UC34_05620.

## Modules complete in this genome
  UDP-Glc biosynthesis, Glc => UDP-Glc (M00549)
  UDP-GlcNAc biosynthesis, prokaryotes, Fru-6P => UDP-GlcNAc (M00909)
  UDP-MurNAc biosynthesis, Fru-6P => UDP-MurNAc (M00995)
  UDP-MurNAc biosynthesis, anhMurNAc => UDP-MurNAc (M00996)
  GDP-Man biosynthesis, Fru-6P => GDP-Man (M01000)
